Pinene, camphor and geraniol degradation - Cyanobium gracile
KEGG pathway cgc00907
Organism: Cyanobium gracile (Prokaryotes > Bacteria > Cyanobacteriota > Cyanobium)
Genes are placed on KEGG's reference pathway by orthology. The organism may not use every step.
Class: Metabolism > Metabolism of terpenoids and polyketides

[Reactions]
* Geraniol => Geranial. Geraniol + NADP+ <=> Geranial + NADPH + H+ (R03581, EC 1.1.1.183). Catalysed by alcohol/geraniol dehydrogenase (NADP+): Cyagr_1734.
* Nerol => cis-Citral. Nerol + NADP+ <=> cis-Citral + NADPH + H+ (R08083, EC 1.1.1.183). Catalysed by alcohol/geraniol dehydrogenase (NADP+): Cyagr_1734.
